Polyunsaturated fatty acid biosynthesis in Cyprinus carpio carpio

Class: Lipid metabolism. Proteins placed by automatic annotation (unreviewed entries).

Member: very-long-chain 3-oxoacyl-CoA synthase (EC 2.3.1.199). Genes: ENSCCRG00000013960.2 (A0A8C1AZK4), ELOVL2 (A0A8C1B0G6)
  a very-long-chain acyl-CoA + malonyl-CoA + H(+) = a very-long-chain 3-oxoacyl-CoA + CO2 + CoA [RHEA:32727]
Other members. Genes: ENSCCRG00000024656.2 (A0A8C1CG30)
